KCTD6
Organism: Homo sapiens

Predicted complexes listed under this subunit:
- FSD2, EHHADH, KCTD11, KCTD6 [hu.MAP3]
- EHHADH, KCTD11, KCTD6, ZFYVE1 [hu.MAP3]